Clusters of the STRING functional association network
Organism: Dictyostelium purpureum

Domain in bacterial beta-glucosidases other glycosidases, glycosyltransferases, proteases, amidases, yeast adhesins, and bacterial toxins., and Animal organ morphogenesis: F0Z8D2_DICPU, F0ZG76_DICPU, F0ZQ87_DICPU, F0ZQ88_DICPU, F0ZQH8_DICPU, F0ZVD2_DICPU
Mixed, incl. PKA activation, and Peptidyl-threonine modification: F0Z7R2_DICPU, F0ZBD6_DICPU, F0ZCN8_DICPU, F0ZE67_DICPU, F0ZED0_DICPU, F0ZF97_DICPU, F0ZGP6_DICPU, F0ZGQ7_DICPU, PdsC, F0ZJQ9_DICPU, F0ZJY5_DICPU, Pde3, GbpD, PdsB, F0ZR89_DICPU, F0ZRP3_DICPU, ACRA, F0ZSF6_DICPU, PdsA, PdeE, PdeD, F0ZTP4_DICPU, F0ZVT4_DICPU, F0ZY15_DICPU, F0ZYH3_DICPU, PKAR, F1A0F7_DICPU, PKAC, F1A254_DICPU, AcaA, F1A5M9_DICPU, F1A5N4_DICPU
Mixed, incl. PKA activation, and 3,5-cyclic-GMP phosphodiesterase activity: F0ZBD6_DICPU, F0ZCN8_DICPU, F0ZE67_DICPU, F0ZF97_DICPU, F0ZGQ7_DICPU, PdsC, Pde3, GbpD, PdsB, F0ZR89_DICPU, F0ZRP3_DICPU, ACRA, F0ZSF6_DICPU, PdsA, PdeE, PdeD, F0ZY15_DICPU, F0ZYH3_DICPU, PKAR, PKAC, F1A254_DICPU, AcaA, F1A5N4_DICPU
Mixed, incl. GPER1 signaling, and Voltage-dependent channel domain superfamily: F0ZBD6_DICPU, F0ZF97_DICPU, Pde3, GbpD, F0ZR89_DICPU, F0ZRP3_DICPU, ACRA, F0ZSF6_DICPU, PdeE, PdeD, F0ZYH3_DICPU, PKAR, PKAC, F1A254_DICPU, F1A5N4_DICPU
GPER1 signaling, and Cyclic nucleotide biosynthetic process: F0ZF97_DICPU, Pde3, F0ZRP3_DICPU, ACRA, PdeE, PdeD, PKAR, PKAC, F1A254_DICPU, F1A5N4_DICPU
cAMP-dependent protein kinase complex: F0ZRP3_DICPU, PdeE, PKAR, PKAC, F1A5N4_DICPU
cAMP phosphodiesterases class-II, and Response to UV-C: F0ZCN8_DICPU, F0ZE67_DICPU, F0ZGQ7_DICPU, PdsC, PdsB, PdsA, F0ZY15_DICPU, AcaA
Peptidyl-threonine modification: F0Z7R2_DICPU, F0ZED0_DICPU, F0ZGP6_DICPU, F0ZJQ9_DICPU, F0ZTP4_DICPU
Mixed, incl. Signaling by Hippo, and Dual specificity phosphatase, catalytic domain: F0Z6N2_DICPU, F0Z862_DICPU, F0Z8G5_DICPU, F0Z8Z8_DICPU, F0Z913_DICPU, F0Z9F9_DICPU, F0ZA07_DICPU, F0ZA30_DICPU, F0ZAM4_DICPU, F0ZAX0_DICPU, F0ZBC1_DICPU, F0ZC69_DICPU, F0ZC70_DICPU, F0ZCE9_DICPU, F0ZCJ8_DICPU, F0ZD88_DICPU, F0ZE76_DICPU, F0ZF96_DICPU, F0ZFI9_DICPU, F0ZHE3_DICPU, F0ZHZ0_DICPU, F0ZI27_DICPU, F0ZK39_DICPU, F0ZKJ1_DICPU, F0ZKS3_DICPU, F0ZL75_DICPU, F0ZLH4_DICPU, F0ZMS0_DICPU, F0ZP93_DICPU, F0ZPB8_DICPU, F0ZPG8_DICPU, F0ZPI5_DICPU, F0ZPP8_DICPU, F0ZQD4_DICPU, F0ZQR9_DICPU, F0ZRJ0_DICPU, F0ZTD1_DICPU, F0ZUZ2_DICPU, F0ZVV3_DICPU, F0ZY86_DICPU, F0ZYH4_DICPU, F0ZZ67_DICPU, F0ZZV5_DICPU, F1A022_DICPU, F1A067_DICPU, F1A0K2_DICPU, F1A1X9_DICPU, F1A2E9_DICPU, F1A3C5_DICPU, F1A3V6_DICPU, F1A3X5_DICPU, F1A4B8_DICPU, F1A538_DICPU, F1A588_DICPU, F1A5J4_DICPU
Signaling by Hippo, and Dual specificity phosphatase, catalytic domain: F0Z6N2_DICPU, F0Z862_DICPU, F0Z8G5_DICPU, F0Z8Z8_DICPU, F0Z913_DICPU, F0Z9F9_DICPU, F0ZA07_DICPU, F0ZA30_DICPU, F0ZAM4_DICPU, F0ZAX0_DICPU, F0ZBC1_DICPU, F0ZC69_DICPU, F0ZC70_DICPU, F0ZCE9_DICPU, F0ZCJ8_DICPU, F0ZE76_DICPU, F0ZFI9_DICPU, F0ZHE3_DICPU, F0ZHZ0_DICPU, F0ZI27_DICPU, F0ZKJ1_DICPU, F0ZKS3_DICPU, F0ZL75_DICPU, F0ZLH4_DICPU, F0ZMS0_DICPU, F0ZP93_DICPU, F0ZPB8_DICPU, F0ZPG8_DICPU, F0ZPI5_DICPU, F0ZPP8_DICPU, F0ZQD4_DICPU, F0ZQR9_DICPU, F0ZRJ0_DICPU, F0ZTD1_DICPU, F0ZUZ2_DICPU, F0ZVV3_DICPU, F0ZY86_DICPU, F0ZYH4_DICPU, F0ZZV5_DICPU, F1A022_DICPU, F1A067_DICPU, F1A0K2_DICPU, F1A1X9_DICPU, F1A2E9_DICPU, F1A3V6_DICPU, F1A3X5_DICPU, F1A4B8_DICPU, F1A538_DICPU, F1A588_DICPU, F1A5J4_DICPU
Signaling by Hippo, and Dual specificity phosphatase, catalytic domain: F0Z6N2_DICPU, F0Z862_DICPU, F0Z8G5_DICPU, F0Z8Z8_DICPU, F0Z913_DICPU, F0Z9F9_DICPU, F0ZA07_DICPU, F0ZAM4_DICPU, F0ZBC1_DICPU, F0ZC69_DICPU, F0ZC70_DICPU, F0ZCJ8_DICPU, F0ZE76_DICPU, F0ZFI9_DICPU, F0ZHE3_DICPU, F0ZHZ0_DICPU, F0ZI27_DICPU, F0ZKJ1_DICPU, F0ZKS3_DICPU, F0ZL75_DICPU, F0ZLH4_DICPU, F0ZMS0_DICPU, F0ZP93_DICPU, F0ZPB8_DICPU, F0ZPI5_DICPU, F0ZPP8_DICPU, F0ZQD4_DICPU, F0ZQR9_DICPU, F0ZRJ0_DICPU, F0ZTD1_DICPU, F0ZUZ2_DICPU, F0ZVV3_DICPU, F0ZY86_DICPU, F0ZZV5_DICPU, F1A022_DICPU, F1A067_DICPU, F1A0K2_DICPU, F1A1X9_DICPU, F1A2E9_DICPU, F1A3V6_DICPU, F1A3X5_DICPU, F1A4B8_DICPU, F1A538_DICPU, F1A588_DICPU, F1A5J4_DICPU
Signaling by Hippo, and Dual specificity phosphatase, catalytic domain: F0Z6N2_DICPU, F0Z862_DICPU, F0Z8G5_DICPU, F0Z913_DICPU, F0Z9F9_DICPU, F0ZA07_DICPU, F0ZAM4_DICPU, F0ZBC1_DICPU, F0ZC69_DICPU, F0ZC70_DICPU, F0ZCJ8_DICPU, F0ZE76_DICPU, F0ZFI9_DICPU, F0ZHE3_DICPU, F0ZHZ0_DICPU, F0ZI27_DICPU, F0ZKJ1_DICPU, F0ZL75_DICPU, F0ZLH4_DICPU, F0ZMS0_DICPU, F0ZP93_DICPU, F0ZPB8_DICPU, F0ZPI5_DICPU, F0ZQD4_DICPU, F0ZQR9_DICPU, F0ZRJ0_DICPU, F0ZTD1_DICPU, F0ZUZ2_DICPU, F0ZVV3_DICPU, F0ZY86_DICPU, F1A022_DICPU, F1A067_DICPU, F1A0K2_DICPU, F1A1X9_DICPU, F1A2E9_DICPU, F1A3X5_DICPU, F1A4B8_DICPU, F1A538_DICPU, F1A588_DICPU, F1A5J4_DICPU
Signaling by Hippo, and Dual specificity phosphatase, catalytic domain: F0Z6N2_DICPU, F0Z862_DICPU, F0Z8G5_DICPU, F0Z913_DICPU, F0Z9F9_DICPU, F0ZA07_DICPU, F0ZAM4_DICPU, F0ZBC1_DICPU, F0ZC69_DICPU, F0ZC70_DICPU, F0ZCJ8_DICPU, F0ZE76_DICPU, F0ZHE3_DICPU, F0ZHZ0_DICPU, F0ZI27_DICPU, F0ZKJ1_DICPU, F0ZL75_DICPU, F0ZLH4_DICPU, F0ZMS0_DICPU, F0ZP93_DICPU, F0ZPB8_DICPU, F0ZPI5_DICPU, F0ZQD4_DICPU, F0ZQR9_DICPU, F0ZRJ0_DICPU, F0ZTD1_DICPU, F0ZVV3_DICPU, F0ZY86_DICPU, F1A067_DICPU, F1A1X9_DICPU, F1A2E9_DICPU, F1A3X5_DICPU, F1A4B8_DICPU, F1A588_DICPU, F1A5J4_DICPU
Signaling by Hippo, and Dual specificity phosphatase, catalytic domain: F0Z6N2_DICPU, F0Z862_DICPU, F0Z8G5_DICPU, F0Z913_DICPU, F0Z9F9_DICPU, F0ZA07_DICPU, F0ZAM4_DICPU, F0ZBC1_DICPU, F0ZC69_DICPU, F0ZC70_DICPU, F0ZCJ8_DICPU, F0ZE76_DICPU, F0ZHE3_DICPU, F0ZHZ0_DICPU, F0ZI27_DICPU, F0ZKJ1_DICPU, F0ZLH4_DICPU, F0ZMS0_DICPU, F0ZPB8_DICPU, F0ZPI5_DICPU, F0ZRJ0_DICPU, F0ZTD1_DICPU, F0ZVV3_DICPU, F0ZY86_DICPU, F1A067_DICPU, F1A2E9_DICPU, F1A3X5_DICPU, F1A4B8_DICPU, F1A588_DICPU, F1A5J4_DICPU
Signaling by Hippo, and Dual specificity phosphatase, catalytic domain: F0Z862_DICPU, F0Z8G5_DICPU, F0Z913_DICPU, F0Z9F9_DICPU, F0ZA07_DICPU, F0ZAM4_DICPU, F0ZBC1_DICPU, F0ZC70_DICPU, F0ZCJ8_DICPU, F0ZE76_DICPU, F0ZHE3_DICPU, F0ZHZ0_DICPU, F0ZI27_DICPU, F0ZLH4_DICPU, F0ZMS0_DICPU, F0ZPB8_DICPU, F0ZRJ0_DICPU, F0ZTD1_DICPU, F0ZVV3_DICPU, F0ZY86_DICPU, F1A067_DICPU, F1A3X5_DICPU, F1A4B8_DICPU, F1A5J4_DICPU
Signaling by Hippo, and Domain with 2 conserved Trp (W) residues: F0Z862_DICPU, F0Z8G5_DICPU, F0Z913_DICPU, F0Z9F9_DICPU, F0ZA07_DICPU, F0ZBC1_DICPU, F0ZCJ8_DICPU, F0ZE76_DICPU, F0ZHE3_DICPU, F0ZHZ0_DICPU, F0ZI27_DICPU, F0ZLH4_DICPU, F0ZPB8_DICPU, F0ZTD1_DICPU, F0ZY86_DICPU, F1A067_DICPU, F1A3X5_DICPU, F1A4B8_DICPU, F1A5J4_DICPU
Signaling by Hippo: F0Z862_DICPU, F0Z913_DICPU, F0Z9F9_DICPU, F0ZBC1_DICPU, F0ZE76_DICPU, F0ZHE3_DICPU, F0ZHZ0_DICPU, F0ZI27_DICPU, F0ZLH4_DICPU, F0ZPB8_DICPU, F0ZTD1_DICPU, F0ZY86_DICPU, F1A067_DICPU, F1A4B8_DICPU
Signaling by Hippo: F0ZBC1_DICPU, F0ZHZ0_DICPU, F0ZI27_DICPU, F0ZLH4_DICPU, F0ZY86_DICPU, F1A4B8_DICPU
Signaling by Hippo: F0Z862_DICPU, F0Z913_DICPU, F0Z9F9_DICPU, F0ZHE3_DICPU, F0ZTD1_DICPU
Mixed, incl. Septin-type guanine nucleotide-binding (G) domain, and AIG1-type guanine nucleotide-binding (G) domain: F0Z6Z5_DICPU, F0Z6Z6_DICPU, F0Z6Z7_DICPU, F0Z6Z8_DICPU, F0Z6Z9_DICPU, F0Z702_DICPU, F0ZKV8_DICPU, F0ZMG5_DICPU, F0ZNW2_DICPU, F0ZS71_DICPU, F0ZWA9_DICPU, F1A189_DICPU
Mixed, incl. AIG1-type guanine nucleotide-binding (G) domain, and Sigma-54 interaction domain, ATP-binding site 1: F0Z6Z7_DICPU, F0ZNW2_DICPU, F0ZS71_DICPU, F0ZWA9_DICPU, F1A189_DICPU
Mostly uncharacterized, incl. Zinc finger, and Follistatin-like, N-terminal: F0Z647_DICPU, F0Z658_DICPU, F0Z789_DICPU, F0Z937_DICPU, F0Z9N6_DICPU, F0ZAU1_DICPU, F0ZAZ1_DICPU, F0ZBV1_DICPU, F0ZCE0_DICPU, F0ZCH5_DICPU, F0ZCV5_DICPU, F0ZDT0_DICPU, F0ZE21_DICPU, F0ZFA0_DICPU, F0ZFL0_DICPU, F0ZG41_DICPU, F0ZGJ5_DICPU, F0ZH59_DICPU, F0ZHB6_DICPU, F0ZHV2_DICPU, F0ZID1_DICPU, F0ZIX8_DICPU, F0ZIY1_DICPU, F0ZKB8_DICPU, F0ZKL4_DICPU, F0ZL11_DICPU, F0ZMA0_DICPU, F0ZN56_DICPU, F0ZP40_DICPU, F0ZPG0_DICPU, F0ZQ81_DICPU, F0ZRE8_DICPU, F0ZSI3_DICPU, F0ZST5_DICPU, F0ZTT6_DICPU, F0ZUJ2_DICPU, F0ZVA8_DICPU, F0ZW23_DICPU, F0ZWJ6_DICPU, F0ZWW5_DICPU, F0ZX28_DICPU, F0ZXM5_DICPU, F0ZXT3_DICPU, F0ZXZ5_DICPU, F0ZYV0_DICPU, F0ZZH5_DICPU, F0ZZK1_DICPU, F1A0P5_DICPU, F1A0R2_DICPU, F1A1P5_DICPU, F1A220_DICPU, F1A2D3_DICPU, F1A3Z2_DICPU, F1A4F3_DICPU, F1A536_DICPU, F1A5T4_DICPU, F1A621_DICPU, F1A666_DICPU
Proteasome, and Proteasome assembly: F0Z724_DICPU, F0Z727_DICPU, F0Z839_DICPU, F0Z8J0_DICPU, F0Z8P4_DICPU, F0Z8P9_DICPU, F0Z8U9_DICPU, F0Z9B1_DICPU, F0Z9I5_DICPU, F0Z9U1_DICPU, F0ZA93_DICPU, F0ZAS3_DICPU, F0ZB20_DICPU, F0ZC64_DICPU, F0ZC77_DICPU, F0ZCI1_DICPU, F0ZCK3_DICPU, F0ZDX4_DICPU, F0ZE19_DICPU, F0ZEE2_DICPU, F0ZF40_DICPU, F0ZFW8_DICPU, F0ZH85_DICPU, F0ZHF7_DICPU, F0ZIG0_DICPU, F0ZIL7_DICPU, F0ZJF1_DICPU, F0ZJY6_DICPU, F0ZJY8_DICPU, F0ZKL1_DICPU, F0ZM46_DICPU, F0ZM47_DICPU, F0ZMM0_DICPU, F0ZMQ4_DICPU, F0ZNF3_DICPU, F0ZNM9_DICPU, F0ZNQ2_DICPU, F0ZPD6_DICPU, F0ZQW8_DICPU, F0ZRZ3_DICPU, F0ZSD1_DICPU, F0ZTS7_DICPU, F0ZTT2_DICPU, F0ZTX1_DICPU, F0ZVE3_DICPU, F0ZWZ4_DICPU, F0ZYC9_DICPU, F0ZYD1_DICPU, F0ZYX2_DICPU, F0ZYX4_DICPU, F1A020_DICPU, F1A120_DICPU, F1A1T4_DICPU, F1A2W3_DICPU, F1A2W4_DICPU, F1A3Q7_DICPU, F1A5B1_DICPU
Mostly uncharacterized, incl. NLS-bearing protein import into nucleus, and Zinc finger: F0Z647_DICPU, F0Z658_DICPU, F0Z789_DICPU, F0Z937_DICPU, F0Z9N6_DICPU, F0ZAZ1_DICPU, F0ZBV1_DICPU, F0ZCE0_DICPU, F0ZCH5_DICPU, F0ZCV5_DICPU, F0ZDT0_DICPU, F0ZFA0_DICPU, F0ZFL0_DICPU, F0ZG41_DICPU, F0ZGJ5_DICPU, F0ZH59_DICPU, F0ZHB6_DICPU, F0ZHV2_DICPU, F0ZID1_DICPU, F0ZIX8_DICPU, F0ZIY1_DICPU, F0ZKB8_DICPU, F0ZL11_DICPU, F0ZP40_DICPU, F0ZPG0_DICPU, F0ZQ81_DICPU, F0ZSI3_DICPU, F0ZST5_DICPU, F0ZTT6_DICPU, F0ZUJ2_DICPU, F0ZVA8_DICPU, F0ZW23_DICPU, F0ZWJ6_DICPU, F0ZWW5_DICPU, F0ZX28_DICPU, F0ZXM5_DICPU, F0ZXT3_DICPU, F0ZXZ5_DICPU, F0ZYV0_DICPU, F0ZZH5_DICPU, F0ZZK1_DICPU, F1A0P5_DICPU, F1A1P5_DICPU, F1A220_DICPU, F1A2D3_DICPU, F1A3Z2_DICPU, F1A4F3_DICPU, F1A536_DICPU, F1A5T4_DICPU, F1A621_DICPU, F1A666_DICPU
Proteasome, and Proteasome assembly: F0Z724_DICPU, F0Z727_DICPU, F0Z839_DICPU, F0Z8J0_DICPU, F0Z8P4_DICPU, F0Z8P9_DICPU, F0Z8U9_DICPU, F0Z9B1_DICPU, F0Z9I5_DICPU, F0Z9U1_DICPU, F0ZA93_DICPU, F0ZAS3_DICPU, F0ZB20_DICPU, F0ZC64_DICPU, F0ZC77_DICPU, F0ZCI1_DICPU, F0ZCK3_DICPU, F0ZE19_DICPU, F0ZEE2_DICPU, F0ZF40_DICPU, F0ZFW8_DICPU, F0ZH85_DICPU, F0ZHF7_DICPU, F0ZIG0_DICPU, F0ZIL7_DICPU, F0ZJF1_DICPU, F0ZJY6_DICPU, F0ZJY8_DICPU, F0ZM46_DICPU, F0ZMM0_DICPU, F0ZNF3_DICPU, F0ZNM9_DICPU, F0ZNQ2_DICPU, F0ZPD6_DICPU, F0ZQW8_DICPU, F0ZRZ3_DICPU, F0ZSD1_DICPU, F0ZTS7_DICPU, F0ZTT2_DICPU, F0ZTX1_DICPU, F0ZVE3_DICPU, F0ZWZ4_DICPU, F0ZYD1_DICPU, F0ZYX2_DICPU, F0ZYX4_DICPU, F1A020_DICPU, F1A120_DICPU, F1A1T4_DICPU, F1A2W3_DICPU, F1A2W4_DICPU, F1A3Q7_DICPU
Proteasome complex: F0Z724_DICPU, F0Z727_DICPU, F0Z839_DICPU, F0Z8J0_DICPU, F0Z8P4_DICPU, F0Z8P9_DICPU, F0Z9B1_DICPU, F0Z9I5_DICPU, F0ZA93_DICPU, F0ZAS3_DICPU, F0ZB20_DICPU, F0ZC64_DICPU, F0ZC77_DICPU, F0ZCI1_DICPU, F0ZCK3_DICPU, F0ZE19_DICPU, F0ZEE2_DICPU, F0ZF40_DICPU, F0ZFW8_DICPU, F0ZH85_DICPU, F0ZHF7_DICPU, F0ZIG0_DICPU, F0ZIL7_DICPU, F0ZJY6_DICPU, F0ZJY8_DICPU, F0ZM46_DICPU, F0ZMM0_DICPU, F0ZNF3_DICPU, F0ZNQ2_DICPU, F0ZPD6_DICPU, F0ZQW8_DICPU, F0ZRZ3_DICPU, F0ZSD1_DICPU, F0ZTS7_DICPU, F0ZTT2_DICPU, F0ZTX1_DICPU, F0ZVE3_DICPU, F0ZYD1_DICPU, F0ZYX2_DICPU, F0ZYX4_DICPU, F1A020_DICPU, F1A120_DICPU, F1A2W3_DICPU, F1A2W4_DICPU, F1A3Q7_DICPU
Proteasome complex: F0Z724_DICPU, F0Z839_DICPU, F0Z8J0_DICPU, F0Z8P4_DICPU, F0Z8P9_DICPU, F0Z9B1_DICPU, F0Z9I5_DICPU, F0ZA93_DICPU, F0ZAS3_DICPU, F0ZB20_DICPU, F0ZC64_DICPU, F0ZC77_DICPU, F0ZCI1_DICPU, F0ZE19_DICPU, F0ZEE2_DICPU, F0ZF40_DICPU, F0ZFW8_DICPU, F0ZH85_DICPU, F0ZHF7_DICPU, F0ZIG0_DICPU, F0ZIL7_DICPU, F0ZJY6_DICPU, F0ZJY8_DICPU, F0ZM46_DICPU, F0ZMM0_DICPU, F0ZNF3_DICPU, F0ZNQ2_DICPU, F0ZRZ3_DICPU, F0ZSD1_DICPU, F0ZTS7_DICPU, F0ZTX1_DICPU, F0ZVE3_DICPU, F0ZYD1_DICPU, F0ZYX2_DICPU, F0ZYX4_DICPU, F1A020_DICPU, F1A2W3_DICPU, F1A2W4_DICPU, F1A3Q7_DICPU
Proteasome: F0Z724_DICPU, F0Z839_DICPU, F0Z8J0_DICPU, F0Z8P4_DICPU, F0Z8P9_DICPU, F0Z9B1_DICPU, F0ZAS3_DICPU, F0ZB20_DICPU, F0ZC64_DICPU, F0ZC77_DICPU, F0ZE19_DICPU, F0ZEE2_DICPU, F0ZF40_DICPU, F0ZH85_DICPU, F0ZHF7_DICPU, F0ZIG0_DICPU, F0ZIL7_DICPU, F0ZJY6_DICPU, F0ZJY8_DICPU, F0ZM46_DICPU, F0ZMM0_DICPU, F0ZNF3_DICPU, F0ZNQ2_DICPU, F0ZRZ3_DICPU, F0ZSD1_DICPU, F0ZTS7_DICPU, F0ZTX1_DICPU, F0ZVE3_DICPU, F0ZYD1_DICPU, F0ZYX2_DICPU, F0ZYX4_DICPU, F1A020_DICPU, F1A2W3_DICPU, F1A3Q7_DICPU
Proteasome regulatory particle: F0Z9B1_DICPU, F0ZAS3_DICPU, F0ZB20_DICPU, F0ZC64_DICPU, F0ZF40_DICPU, F0ZH85_DICPU, F0ZIG0_DICPU, F0ZIL7_DICPU, F0ZJY8_DICPU, F0ZNF3_DICPU, F0ZRZ3_DICPU, F0ZTS7_DICPU, F0ZTX1_DICPU, F0ZYD1_DICPU, F0ZYX4_DICPU
Mostly uncharacterized, incl. NLS-bearing protein import into nucleus, and TRAM, LAG1 and CLN8 homology domains.: F0Z647_DICPU, F0Z658_DICPU, F0Z9N6_DICPU, F0ZAZ1_DICPU, F0ZBV1_DICPU, F0ZCE0_DICPU, F0ZCH5_DICPU, F0ZCV5_DICPU, F0ZDT0_DICPU, F0ZFA0_DICPU, F0ZFL0_DICPU, F0ZG41_DICPU, F0ZGJ5_DICPU, F0ZH59_DICPU, F0ZHB6_DICPU, F0ZHV2_DICPU, F0ZID1_DICPU, F0ZIY1_DICPU, F0ZKB8_DICPU, F0ZL11_DICPU, F0ZP40_DICPU, F0ZPG0_DICPU, F0ZQ81_DICPU, F0ZSI3_DICPU, F0ZST5_DICPU, F0ZTT6_DICPU, F0ZVA8_DICPU, F0ZW23_DICPU, F0ZWJ6_DICPU, F0ZWW5_DICPU, F0ZX28_DICPU, F0ZXM5_DICPU, F0ZXT3_DICPU, F0ZXZ5_DICPU, F0ZYV0_DICPU, F0ZZH5_DICPU, F0ZZK1_DICPU, F1A0P5_DICPU, F1A1P5_DICPU, F1A3Z2_DICPU, F1A4F3_DICPU, F1A536_DICPU, F1A5T4_DICPU, F1A621_DICPU, F1A666_DICPU
Proteasome-activating activity, and Proteasome regulatory particle, lid subcomplex: F0Z9B1_DICPU, F0ZB20_DICPU, F0ZF40_DICPU, F0ZH85_DICPU, F0ZIL7_DICPU, F0ZNF3_DICPU, F0ZRZ3_DICPU, F0ZTX1_DICPU, F0ZYD1_DICPU, F0ZYX4_DICPU
Mostly uncharacterized, incl. NLS-bearing protein import into nucleus, and TRAM, LAG1 and CLN8 homology domains.: F0Z647_DICPU, F0Z658_DICPU, F0Z9N6_DICPU, F0ZAZ1_DICPU, F0ZCE0_DICPU, F0ZCH5_DICPU, F0ZCV5_DICPU, F0ZDT0_DICPU, F0ZFA0_DICPU, F0ZFL0_DICPU, F0ZGJ5_DICPU, F0ZH59_DICPU, F0ZHB6_DICPU, F0ZHV2_DICPU, F0ZID1_DICPU, F0ZIY1_DICPU, F0ZKB8_DICPU, F0ZL11_DICPU, F0ZP40_DICPU, F0ZPG0_DICPU, F0ZQ81_DICPU, F0ZSI3_DICPU, F0ZST5_DICPU, F0ZVA8_DICPU, F0ZW23_DICPU, F0ZWJ6_DICPU, F0ZWW5_DICPU, F0ZXM5_DICPU, F0ZXT3_DICPU, F0ZYV0_DICPU, F0ZZH5_DICPU, F0ZZK1_DICPU, F1A0P5_DICPU, F1A1P5_DICPU, F1A3Z2_DICPU, F1A536_DICPU, F1A5T4_DICPU, F1A621_DICPU, F1A666_DICPU
Mostly uncharacterized, incl. NLS-bearing protein import into nucleus, and TRAM, LAG1 and CLN8 homology domains.: F0Z647_DICPU, F0Z658_DICPU, F0Z9N6_DICPU, F0ZAZ1_DICPU, F0ZCE0_DICPU, F0ZCH5_DICPU, F0ZDT0_DICPU, F0ZFL0_DICPU, F0ZGJ5_DICPU, F0ZHV2_DICPU, F0ZID1_DICPU, F0ZIY1_DICPU, F0ZKB8_DICPU, F0ZL11_DICPU, F0ZP40_DICPU, F0ZPG0_DICPU, F0ZQ81_DICPU, F0ZST5_DICPU, F0ZVA8_DICPU, F0ZW23_DICPU, F0ZWJ6_DICPU, F0ZWW5_DICPU, F0ZXM5_DICPU, F0ZXT3_DICPU, F0ZZH5_DICPU, F0ZZK1_DICPU, F1A0P5_DICPU, F1A1P5_DICPU, F1A3Z2_DICPU, F1A536_DICPU, F1A5T4_DICPU, F1A621_DICPU, F1A666_DICPU
Proteasome subunit: F0Z724_DICPU, F0Z8J0_DICPU, F0Z8P9_DICPU, F0ZC77_DICPU, F0ZE19_DICPU, F0ZEE2_DICPU, F0ZHF7_DICPU, F0ZJY6_DICPU, F0ZM46_DICPU, F0ZMM0_DICPU, F0ZNQ2_DICPU, F0ZVE3_DICPU, F0ZYX2_DICPU
Mostly uncharacterized, incl. NLS-bearing protein import into nucleus, and TRAM, LAG1 and CLN8 homology domains.: F0Z647_DICPU, F0Z658_DICPU, F0Z9N6_DICPU, F0ZAZ1_DICPU, F0ZCE0_DICPU, F0ZDT0_DICPU, F0ZFL0_DICPU, F0ZGJ5_DICPU, F0ZID1_DICPU, F0ZKB8_DICPU, F0ZP40_DICPU, F0ZPG0_DICPU, F0ZQ81_DICPU, F0ZST5_DICPU, F0ZVA8_DICPU, F0ZW23_DICPU, F0ZWJ6_DICPU, F0ZWW5_DICPU, F0ZXM5_DICPU, F0ZXT3_DICPU, F0ZZK1_DICPU, F1A0P5_DICPU, F1A1P5_DICPU, F1A3Z2_DICPU, F1A5T4_DICPU, F1A621_DICPU, F1A666_DICPU
Mixed, incl. NLS-bearing protein import into nucleus, and TRAM, LAG1 and CLN8 homology domains.: F0Z647_DICPU, F0Z658_DICPU, F0ZAZ1_DICPU, F0ZCE0_DICPU, F0ZDT0_DICPU, F0ZFL0_DICPU, F0ZGJ5_DICPU, F0ZP40_DICPU, F0ZST5_DICPU, F0ZVA8_DICPU, F0ZW23_DICPU, F0ZWW5_DICPU, F0ZZK1_DICPU, F1A1P5_DICPU, F1A3Z2_DICPU, F1A621_DICPU, F1A666_DICPU
Mixed, incl. TRAM, LAG1 and CLN8 homology domains., and Importin subunit alpha: F0Z647_DICPU, F0ZAZ1_DICPU, F0ZCE0_DICPU, F0ZDT0_DICPU, F0ZFL0_DICPU, F0ZST5_DICPU, F0ZW23_DICPU, F0ZWW5_DICPU, F1A3Z2_DICPU, F1A621_DICPU
Mixed, incl. Ubiquitin-conjugating enzyme E2, and DNA Damage Recognition in GG-NER: F0Z649_DICPU, F0Z650_DICPU, F0Z659_DICPU, F0Z6P8_DICPU, F0Z7V5_DICPU, F0Z8T5_DICPU, F0ZBN4_DICPU, F0ZCM2_DICPU, F0ZD45_DICPU, F0ZDJ3_DICPU, F0ZEC0_DICPU, F0ZED6_DICPU, F0ZEN9_DICPU, F0ZFI7_DICPU, F0ZGS9_DICPU, F0ZH52_DICPU, F0ZHE4_DICPU, F0ZHF4_DICPU, F0ZIV7_DICPU, F0ZKJ6_DICPU, F0ZL08_DICPU, F0ZMU4_DICPU, F0ZPB2_DICPU, F0ZQL0_DICPU, F0ZRT2_DICPU, F0ZRY1_DICPU, F0ZTJ5_DICPU, F0ZU04_DICPU, F0ZUU2_DICPU, F0ZV94_DICPU, F0ZVF7_DICPU, F0ZVQ5_DICPU, F0ZVQ6_DICPU, F0ZWE3_DICPU, F0ZWV4_DICPU, F0ZX82_DICPU, F0ZZ21_DICPU, F1A0F8_DICPU, F1A0M7_DICPU, F1A1U4_DICPU, F1A264_DICPU, F1A2L0_DICPU, F1A3S7_DICPU, F1A496_DICPU, F1A4V7_DICPU, F1A5K5_DICPU, F1A662_DICPU, F1A695_DICPU
Mixed, incl. Ubiquitin conjugating enzyme activity, and Aggrephagy: F0Z649_DICPU, F0Z6P8_DICPU, F0Z7V5_DICPU, F0Z8T5_DICPU, F0ZBN4_DICPU, F0ZCM2_DICPU, F0ZD45_DICPU, F0ZEC0_DICPU, F0ZED6_DICPU, F0ZFI7_DICPU, F0ZH52_DICPU, F0ZHE4_DICPU, F0ZHF4_DICPU, F0ZIV7_DICPU, F0ZKJ6_DICPU, F0ZL08_DICPU, F0ZPB2_DICPU, F0ZRT2_DICPU, F0ZRY1_DICPU, F0ZU04_DICPU, F0ZUU2_DICPU, F0ZV94_DICPU, F0ZVF7_DICPU, F0ZWE3_DICPU, F0ZWV4_DICPU, F0ZX82_DICPU, F0ZZ21_DICPU, F1A0F8_DICPU, F1A0M7_DICPU, F1A264_DICPU, F1A2L0_DICPU, F1A3S7_DICPU, F1A496_DICPU, F1A4V7_DICPU, F1A5K5_DICPU, F1A662_DICPU, F1A695_DICPU
Importin subunit alpha, and TRAM, LAG1 and CLN8 homology domains.: F0ZDT0_DICPU, F0ZFL0_DICPU, F0ZST5_DICPU, F0ZW23_DICPU, F1A3Z2_DICPU
